Lipid IV(A) biosynthesis in Parapedobacter luteus

Class: Glycolipid biosynthesis. Proteins placed by automatic annotation (unreviewed entries).

Sub-pathway: lipid IV(A) from (3R)-3-hydroxytetradecanoyl-[acyl-carrier-protein] and UDP-N-acetyl-alpha-D-glucosamine
Step 2 of 6: UDP-3-O-acyl-N-acetylglucosamine deacetylase (EC 3.5.1.108). Genes: lpxC (SAMN05660226_03864, A0A1T5F9R0)
  a UDP-3-O-[(3R)-3-hydroxyacyl]-N-acetyl-alpha-D-glucosamine + H2O = a UDP-3-O-[(3R)-3-hydroxyacyl]-alpha-D-glucosamine + acetate [RHEA:67816]
Step 6 of 6: tetraacyldisaccharide 4'-kinase (EC 2.7.1.130). Genes: lpxK (SAMN05660226_04103, A0A1T5FNA3)
  a lipid A disaccharide + ATP = a lipid IVA + ADP + H(+) [RHEA:67840]
